# Morchella ulmeria NRRL36825 v1.0 (Morulm1)

Carbohydrate-active enzymes of this genome, by CAZy family (JGI protein ids).
Taxonomy ID: 5193
Lineage: cellular organisms; Eukaryota; Opisthokonta; Fungi; Dikarya; Ascomycota; saccharomyceta; Pezizomycotina; Pezizomycetes; Pezizales; ceae; Morchella
PMID: 40769152
Glycoside Hydrolases (GH) in 176 proteins; GlycosylTransferases (GT) in 71 proteins; Polysaccharide Lyases (PL) in 21 proteins; Carbohydrate Esterases (CE) in 20 proteins; Auxiliary Activitys (AA) in 57 proteins; Carbohydrate-Binding Modules (CBM) in 50 proteins

GH1 (3): 462888; 366188; 364226
GH2 (4): 402208; 435791; 349091; 454967
GH3 (11): 416541; 457318; 402405; 372249; 455316; 416293; 373329; 432679; 56975; 448775; 483243
GH3+CBM1 (1): 346940
GH5 (13): 377906; 453926; 406433; 369469; 336370; 459323; 468560; 377791; 384228; 411645; 467354; 426925; 468107
GH6 (2): 210234; 459681
GH7 (2): 452569; 341022
GH10 (1): 401093
GH12 (1): 358705
GH13 (4): 401711; 461236; 351520; 412190
GH13+GH133 (1): 259792
GH15 (2): 251812; 401514
GH16 (9): 399304; 346499; 406908; 372253; 114052; 388661; 424387; 442304; 369773
GH17 (7): 449709; 58729; 411177; 402747; 392052; 439445; 311640
GH18 (3): 53983; 404747; 65920
GH20 (2): 399958; 449073
GH27 (4): 340987; 485276; 257639; 403828
GH27+CBMnc (1): 249947
GH28 (5): 448441; 409222; 406740; 471343; 317362
GH31 (7): 425808; 351660; 401715; 419490; 419372; 409562; 383519
GH32 (1): 368928
GH35 (5): 464097; 9397; 411141; 410309; 145537
GH36 (2): 409799; 340284
GH37 (1): 357467
GH38 (1): 413724
GH43 (8): 420510; 445941; 450628; 48015; 416535; 405698; 351586; 352269
GH43+CBM35 (2): 371296; 361114
GH43+CBM91 (2): 417649; 412362
GH45 (1): 459858
GH47 (5): 455161; 415413; 455662; 126119; 417356
GH51 (5): 370461; 34081; 335198; 398502; 448666
GH53 (1): 452139
GH55 (2): 364411; 377345
GH63 (1): 412518
GH65+CBMnc (1): 347978
GH71 (1): 410253
GH72 (3): 24866; 378042; 376677
GH72+CBM43 (1): 417215
GH74 (1): 399190
GH75 (2): 408101; 408021
GH76 (4): 464919; 66761; 453490; 378449
GH78 (2): 209288; 462840
GH79 (1): 57133
GH81 (1): 335470
GH85 (1): 406853
GH88 (2): 257702; 459327
GH92 (1): 339647
GH93 (1): 406000
GH95 (2): 384292; 103707
GH105 (2): 424997; 344744
GH106 (1): 485797
GH115 (2): 429151; 379544
GH125 (1): 452794
GH128 (1): 397426
GH131+CBM1 (1): 421428
GH132 (2): 327478; 407918
GH134 (1): 339177
GH152 (1): 444667
GH154 (1): 399724
GHnc (5): 434098; 458914; 26080; 354687; 446253
GT1 (5): 415188; 69268; 417224; 409171; 452467
GT2 (10): 381606; 336959; 344576; 185709; 8254; 336023; 471683; 346307; 185538; 338197
GT3 (1): 346910
GT4 (4): 336192; 378269; 414364; 399318
GT8 (4): 22865; 349518; 339419; 407333
GT15 (5): 422479; 376644; 166225; 392748; 236728
GT20 (3): 148695; 416437; 416692
GT21 (1): 419181
GT22 (4): 414190; 455432; 419611; 422028
GT23 (1): 429120
GT24 (1): 379771
GT32 (2): 347235; 268923
GT33 (1): 216981
GT34 (3): 92891; 404830; 177788
GT35 (1): 396882
GT39 (3): 413985; 382664; 358436
GT41 (1): 336214
GT48 (1): 392048
GT50 (1): 361463
GT57 (3): 43563; 402653; 382653
GT58 (1): 410941
GT59 (1): 351717
GT62 (3): 452819; 399510; 358095
GT66 (1): 385139
GT69 (2): 402269; 467958
GT76 (1): 473887
GT90 (3): 425094; 428910; 397454
GTnc (4): 420650; 403012; 381662; 372252
PL1 (9): 379163; 344773; 463699; 479064; 375758; 258517; 463678; 424058; 490336
PL3 (4): 397408; 361908; 123212; 57097
PL4 (6): 1194; 487109; 424773; 444164; 131291; 461838
PL42 (1): 362972
CE1+CBM1 (1): 364867
CE3 (1): 457384
CE4 (1): 427931
CE5 (5): 405812; 484420; 379546; 469665; 467656
CE8 (2): 353616; 407963
CE12 (3): 408753; 355497; 430038
CE16 (2): 446786; 403905
AA1 (4): 438887; 12885; 402088; 371614
AA2 (1): 426344
AA3 (8): 408010; 469957; 381331; 445916; 421750; 347821; 439197; 426182
AA6 (1): 380620
AA7 (1): 205582
AA8+AA3+CBM1 (2): 370968; 370705
AA9 (18): 482153; 372582; 412166; 372444; 482088; 399300; 374645; 422274; 354173; 448075; 406711; 247869; 365650; 442835; 445780; 470987; 460472; 483277
AA9+CBM1 (5): 365200; 408957; 402194; 230397; 459639
AA11 (9): 314561; 479707; 486071; 383801; 336797; 444940; 419649; 346152; 409151
AA12 (1): 311834
AA14 (2): 338149; 371324
AA16 (1): 406706
AAnc (1): 470018
CBM1 (2): 261054; 235668
CBM1+CE16 (1): 383823
CBM1+GH10 (2): 422562; 357795
CBM1+GH27 (1): 411434
CBM1+GH5 (3): 380823; 356663; 341848
CBM1+GH6 (1): 371124
CBM1+PL1 (1): 483245
CBM13 (2): 419769; 419888
CBM18+CBM18+CBM18 (1): 375645
CBM18+CBM18+CBM18+CBM18+AA5 (1): 404390
CBM18+CBM18+CBM18+CE4 (1): 413420
CBM18+CBM18+CE4 (1): 397973
CBM18+CE4 (2): 374181; 235625
CBM18+GH16 (1): 125142
CBM18+GH18 (1): 384783
CBM21 (2): 452007; 430358
CBM21+GH13 (1): 412197
CBM35+GH26 (1): 360452
CBM35+GH26+CBM1 (1): 339843
CBM48 (3): 339740; 357398; 313798
CBM48+GH13 (1): 417366
CBM50 (1): 415331
CBM52+CBM52 (1): 466226